Organism: Leptospira jelokensis. Proteins placed by automatic annotation (unreviewed entries).

Member: dTDP-4-dehydrorhamnose 3,5-epimerase (EC 5.1.3.13). Genes: rfbC (EHQ62_15410, A0A4Z0ZWH1)
  dTDP-4-dehydro-6-deoxy-alpha-D-glucose = dTDP-4-dehydro-beta-L-rhamnose [RHEA:16969]
Member: dTDP-4-dehydrorhamnose reductase (EC 1.1.1.133). Genes: rfbD (EHQ62_15425, A0A4Z0ZYS1)
  dTDP-beta-L-rhamnose + NADP(+) = dTDP-4-dehydro-beta-L-rhamnose + NADPH + H(+) [RHEA:21796]

Pathway: dTDP-L-rhamnose biosynthesis (carbohydrate biosynthesis) in Leptospira jelokensis.
